Organism: Anthoceros agrestis
Source: MapMan bin assignment (PLAZA 5.0)

Genes assigned to this bin (1):
- AagrBONN_evm.TU.Sc2ySwM_344.2703__2704

MapMan bin: Cell cycle organisation > DNA replication > elongation > DNA polymerase alpha complex > catalytic component POLA1
Identifier: 13.2.3.1.1
Parent bin: Cell cycle organisation > DNA replication > elongation > DNA polymerase alpha complex
